Organism: Solanum lycopersicum
Source: MapMan bin assignment (MapMan store resource 539)

ATG8-binding cargo receptor activities (11):
- LOC101244402 (UBX domain-containing protein)
- LOC101253026 (ATG8-interacting protein 1-like)
- LOC101254474 (plant UBX domain-containing protein 7)
- LOC101254702 (protein JOKA2)
- LOC101256948 (uncharacterized LOC101256948)
- LOC101260247 (uncharacterized LOC101260247)
- LOC101264446 (uncharacterized LOC101264446)
- LOC101268268 (protein JOKA2)
- LOC104645843 (uncharacterized LOC104645843)
- Solyc01g094770
- Solyc08g082050

ATG8/12-activating E1 (1):
- LOC101246793 (ubiquitin-like modifier-activating enzyme atg7)

ATG12-ATG5-ATG16 conjugation system (5):
- LOC101259616 (ubiquitin-like protein ATG12)
- Solyc02g036380
- LOC101262344 (ubiquitin-like-conjugating enzyme ATG10)
- Solyc03g111740
- Solyc06g043140

ATG8-phosphatidylethanolamine conjugation system (8):
ATG8a LOC100736469 LOC100736470 LOC101249556 LOC101249673 LOC101251945 LOC101253062 Solyc10g006270

Membrane shuttling (12):
LOC101254240, LOC101254295, LOC101255009, LOC101256401, LOC101260283, LOC101260820, Solyc01g099400, Solyc04g076720, Solyc06g048510, Solyc07g064060, Solyc08g074340, Solyc12g005230

MapMan bin: Protein homeostasis > autophagy > phagophore expansion
Identifier: 19.3.3
Parent bin: Protein homeostasis > autophagy
Child terms with annotated genes: Protein homeostasis > autophagy > phagophore expansion > ATG8-binding cargo receptor activities (11); Protein homeostasis > autophagy > phagophore expansion > ATG8/12-activating E1 protein (ATG7) (1); Protein homeostasis > autophagy > phagophore expansion > ATG12-ATG5-ATG16 conjugation system (5); Protein homeostasis > autophagy > phagophore expansion > ATG8-phosphatidylethanolamine conjugation system (8); Protein homeostasis > autophagy > phagophore expansion > membrane shuttling (12)
